Dimethylallyl diphosphate biosynthesis in Streptomyces spongiae

Class: Isoprenoid biosynthesis. Proteins placed by automatic annotation (unreviewed entries).

Sub-pathway: dimethylallyl diphosphate from (2E)-4-hydroxy-3-methylbutenyl diphosphate
Step 1 of 1: 4-hydroxy-3-methylbut-2-enyl diphosphate reductase (EC 1.17.7.4). Genes: ispH (FNH08_07430, A0A5N8XDK7), ispH (FNH08_45445, A0A5N8XYI1)
  isopentenyl diphosphate + 2 oxidized [2Fe-2S]-[ferredoxin] + H2O = (2E)-4-hydroxy-3-methylbut-2-enyl diphosphate + 2 reduced [2Fe-2S]-[ferredoxin] + 2 H(+) [RHEA:24488]
  dimethylallyl diphosphate + 2 oxidized [2Fe-2S]-[ferredoxin] + H2O = (2E)-4-hydroxy-3-methylbut-2-enyl diphosphate + 2 reduced [2Fe-2S]-[ferredoxin] + 2 H(+) [RHEA:24825]

Sub-pathway: dimethylallyl diphosphate from isopentenyl diphosphate
Step 1 of 1: isopentenyl-diphosphate Delta-isomerase (EC 5.3.3.2). Genes: idi (FNH08_05810, A0A5N8XC61)
  isopentenyl diphosphate = dimethylallyl diphosphate [RHEA:23284]
